# Tryptophan metabolism - Xylocopilactobacillus apicola
KEGG pathway xap00380
Organism: Xylocopilactobacillus apicola (Prokaryotes > Bacteria > Bacilli > Xylocopilactobacillus)
Derived from the reference map by orthology, which does not show that the pathway is active here.
Class: Metabolism > Amino acid metabolism

Reactions:
- 3-Hydroxy-L-kynurenine => 3-Hydroxyanthranilate. 3-Hydroxy-L-kynurenine + H2O <=> 3-Hydroxyanthranilate + L-Alanine (R02668, EC 3.7.1.3). Catalysed by kynureninase: kynU (XA3_13970).
- L-Formylkynurenine => Formylanthranilate. L-Formylkynurenine + H2O <=> Formylanthranilate + L-Alanine (R03936, EC 3.7.1.3). Catalysed by kynureninase: kynU.
- L-Kynurenine => Anthranilate. L-Kynurenine + H2O <=> Anthranilate + L-Alanine (R00987, EC 3.7.1.3). Catalysed by kynureninase: kynU.
- Acetoacetyl-CoA => Acetyl-CoA. 2 Acetyl-CoA <=> CoA + Acetoacetyl-CoA (R00238, EC 2.3.1.9). Catalysed by acetyl-CoA C-acetyltransferase: thil (XA3_13250).
